Organism: Calamus simplicifolius
Source: MapMan bin assignment (PLAZA 5.0)

Genes assigned to this bin (1):
- CALSI_Maker00003630

MapMan bin: Amino acid metabolism > degradation > gamma-aminobutyrate (GABA) > gamma-aminobutyric acid pyruvate transaminase
Identifier: 4.2.2.1
Parent bin: Amino acid metabolism > degradation > gamma-aminobutyrate (GABA)
